Organism: Oryza rufipogon
Source: PlantRegMap
Method: promoter scan with the factor's binding motif, no further support

Genes with the motif in their promoter (711):
EPlORUG00000000321, EPlORUG00000000336, EPlORUG00000000351, EPlORUG00000000596, EPlORUG00000000601, EPlORUG00000000602, EPlORUG00000000626, EPlORUG00000000635, EPlORUG00000000730, EPlORUG00000000801, EPlORUG00000000814, EPlORUG00000000870, EPlORUG00000001115, EPlORUG00000001326, EPlORUG00000001531, EPlORUG00000001751, EPlORUG00000001786, EPlORUG00000001794, EPlORUG00000001803, EPlORUG00000002286, EPlORUG00000002394, EPlORUG00000002419, EPlORUG00000002646, EPlORUG00000002706, EPlORUG00000002727,
EPlORUG00000002736, EPlORUG00000002754, EPlORUG00000002800, EPlORUG00000002924, EPlORUG00000002926, EPlORUG00000002934, EPlORUG00000003088, EPlORUG00000003140, EPlORUG00000003154, EPlORUG00000003186, ORUFI01G00110, ORUFI01G00200, ORUFI01G01920, ORUFI01G02420, ORUFI01G03530, ORUFI01G03800, ORUFI01G04220, ORUFI01G04470, ORUFI01G04570, ORUFI01G04690, ORUFI01G04910, ORUFI01G05360, ORUFI01G05540, ORUFI01G06110, ORUFI01G06840,
ORUFI01G07740, ORUFI01G07750, ORUFI01G08450, ORUFI01G09220, ORUFI01G09630, ORUFI01G10040, ORUFI01G10060, ORUFI01G11050, ORUFI01G11490, ORUFI01G12250, ORUFI01G13610, ORUFI01G13850, ORUFI01G14130, ORUFI01G14770, ORUFI01G15330, ORUFI01G15770, ORUFI01G16100, ORUFI01G16200, ORUFI01G18850, ORUFI01G19520, ORUFI01G19960, ORUFI01G20090, ORUFI01G20540, ORUFI01G21080, ORUFI01G22070,
ORUFI01G22350, ORUFI01G22360, ORUFI01G22380, ORUFI01G23080, ORUFI01G23330, ORUFI01G23490, ORUFI01G24480, ORUFI01G24930, ORUFI01G25550, ORUFI01G25760, ORUFI01G26250, ORUFI01G26260, ORUFI01G26300, ORUFI01G27160, ORUFI01G27650, ORUFI01G27990, ORUFI01G28350, ORUFI01G29000, ORUFI01G29120, ORUFI01G29270, ORUFI01G30590, ORUFI01G31480, ORUFI01G32380, ORUFI01G33030, ORUFI01G33250,
ORUFI01G33260, ORUFI01G33950, ORUFI01G35420, ORUFI01G36710, ORUFI01G37710, ORUFI01G37790, ORUFI01G37820, ORUFI01G39080, ORUFI01G39090, ORUFI01G39290, ORUFI01G39560, ORUFI01G40260, ORUFI01G41220, ORUFI01G41290, ORUFI01G42040, ORUFI01G42880, ORUFI01G44600, ORUFI01G46500, ORUFI01G46730, ORUFI01G47150, ORUFI01G48430, ORUFI01G48930, ORUFI01G49260, ORUFI01G49370, ORUFI02G00230,
ORUFI02G00390, ORUFI02G00570, ORUFI02G00710, ORUFI02G01080, ORUFI02G01300, ORUFI02G02640, ORUFI02G02760, ORUFI02G03200, ORUFI02G03810, ORUFI02G03840, ORUFI02G04140, ORUFI02G04970, ORUFI02G05590, ORUFI02G05680, ORUFI02G06990, ORUFI02G08020, ORUFI02G08980, ORUFI02G09290, ORUFI02G10460, ORUFI02G10570, ORUFI02G10810, ORUFI02G11720, ORUFI02G11920, ORUFI02G12400, ORUFI02G12620,
ORUFI02G13570, ORUFI02G13670, ORUFI02G13680, ORUFI02G13940, ORUFI02G14200, ORUFI02G14340, ORUFI02G14570, ORUFI02G15020, ORUFI02G15360, ORUFI02G15370, ORUFI02G15380, ORUFI02G15470, ORUFI02G16240, ORUFI02G16820, ORUFI02G17190, ORUFI02G17790, ORUFI02G17990, ORUFI02G18150, ORUFI02G18350, ORUFI02G19580, ORUFI02G19650, ORUFI02G19770, ORUFI02G19940, ORUFI02G20470, ORUFI02G20550,
ORUFI02G21850, ORUFI02G22420, ORUFI02G22430, ORUFI02G23500, ORUFI02G23950, ORUFI02G25000, ORUFI02G26530, ORUFI02G27100, ORUFI02G27400, ORUFI02G27810, ORUFI02G29520, ORUFI02G29710, ORUFI02G30010, ORUFI02G30310, ORUFI02G31550, ORUFI02G32430, ORUFI02G32480, ORUFI02G34090, ORUFI02G34940, ORUFI02G34990, ORUFI02G37140, ORUFI02G37950, ORUFI02G38370, ORUFI02G39920, ORUFI03G00810,
ORUFI03G01070, ORUFI03G02170, ORUFI03G02760, ORUFI03G03250, ORUFI03G04920, ORUFI03G05460, ORUFI03G05470, ORUFI03G05710, ORUFI03G06260, ORUFI03G06550, ORUFI03G07070, ORUFI03G07720, ORUFI03G07850, ORUFI03G08340, ORUFI03G08690, ORUFI03G08990, ORUFI03G09300, ORUFI03G10370, ORUFI03G10470, ORUFI03G10870, ORUFI03G11050, ORUFI03G11090, ORUFI03G11110, ORUFI03G11630, ORUFI03G12050,
ORUFI03G12500, ORUFI03G13290, ORUFI03G14260, ORUFI03G15060, ORUFI03G15070, ORUFI03G15370, ORUFI03G15470, ORUFI03G15900, ORUFI03G15910, ORUFI03G17040, ORUFI03G17930, ORUFI03G17950, ORUFI03G18390, ORUFI03G18900, ORUFI03G20450, ORUFI03G21320, ORUFI03G21640, ORUFI03G22360, ORUFI03G22580, ORUFI03G22800, ORUFI03G23160, ORUFI03G23630, ORUFI03G23910, ORUFI03G23980, ORUFI03G24360,
ORUFI03G24970, ORUFI03G25130, ORUFI03G26530, ORUFI03G26630, ORUFI03G28410, ORUFI03G28800, ORUFI03G28880, ORUFI03G28900, ORUFI03G29000, ORUFI03G31960, ORUFI03G32140, ORUFI03G32420, ORUFI03G33140, ORUFI03G33180, ORUFI03G33330, ORUFI03G33870, ORUFI03G35280, ORUFI03G35860, ORUFI03G36320, ORUFI03G36590, ORUFI03G36680, ORUFI03G37440, ORUFI03G37550, ORUFI03G38620, ORUFI03G38760,
ORUFI03G39240, ORUFI03G41260, ORUFI03G41990, ORUFI03G42000, ORUFI03G42910, ORUFI03G43490, ORUFI03G43500, ORUFI04G00470, ORUFI04G03240, ORUFI04G03430, ORUFI04G04230, ORUFI04G04600, ORUFI04G04700, ORUFI04G05580, ORUFI04G08020, ORUFI04G08120, ORUFI04G08140, ORUFI04G09800, ORUFI04G09890, ORUFI04G09900, ORUFI04G10410, ORUFI04G10490, ORUFI04G10720, ORUFI04G11380, ORUFI04G11600,
ORUFI04G13090, ORUFI04G13130, ORUFI04G14710, ORUFI04G15530, ORUFI04G15620, ORUFI04G15690, ORUFI04G15900, ORUFI04G15990, ORUFI04G18250, ORUFI04G18260, ORUFI04G18580, ORUFI04G19500, ORUFI04G21480, ORUFI04G21840, ORUFI04G21890, ORUFI04G22790, ORUFI04G22800, ORUFI04G23610, ORUFI04G24380, ORUFI04G25830, ORUFI04G25900, ORUFI04G26410, ORUFI04G26470, ORUFI04G26590, ORUFI04G27330,
ORUFI04G27600, ORUFI04G27700, ORUFI04G28400, ORUFI04G28790, ORUFI04G29400, ORUFI04G29970, ORUFI04G30510, ORUFI04G30820, ORUFI04G31090, ORUFI04G31100, ORUFI04G31720, ORUFI04G31830, ORUFI05G00330, ORUFI05G01430, ORUFI05G02420, ORUFI05G02520, ORUFI05G02730, ORUFI05G02880, ORUFI05G04470, ORUFI05G05120, ORUFI05G05130, ORUFI05G05740, ORUFI05G06120, ORUFI05G07150, ORUFI05G07540,
ORUFI05G07620, ORUFI05G08160, ORUFI05G08710, ORUFI05G10400, ORUFI05G11510, ORUFI05G11860, ORUFI05G12440, ORUFI05G12450, ORUFI05G12510, ORUFI05G13500, ORUFI05G13550, ORUFI05G14590, ORUFI05G14790, ORUFI05G14800, ORUFI05G15390, ORUFI05G17380, ORUFI05G17420, ORUFI05G18780, ORUFI05G18830, ORUFI05G20550, ORUFI05G20570, ORUFI05G21270, ORUFI05G21860, ORUFI05G22070, ORUFI05G22230,
ORUFI05G23750, ORUFI05G24290, ORUFI05G24720, ORUFI05G25550, ORUFI05G26050, ORUFI05G26070, ORUFI05G26690, ORUFI05G27120, ORUFI05G27650, ORUFI05G28060, ORUFI05G29820, ORUFI06G01140, ORUFI06G01480, ORUFI06G01800, ORUFI06G02650, ORUFI06G03200, ORUFI06G04300, ORUFI06G04770, ORUFI06G05550, ORUFI06G06180, ORUFI06G06410, ORUFI06G07070, ORUFI06G08300, ORUFI06G08400, ORUFI06G09070,
ORUFI06G09750, ORUFI06G10320, ORUFI06G10650, ORUFI06G10680, ORUFI06G10990, ORUFI06G11310, ORUFI06G11740, ORUFI06G12200, ORUFI06G12220, ORUFI06G12310, ORUFI06G12720, ORUFI06G13010, ORUFI06G13600, ORUFI06G14160, ORUFI06G14770, ORUFI06G14790, ORUFI06G15740, ORUFI06G16860, ORUFI06G17190, ORUFI06G17350, ORUFI06G17820, ORUFI06G18090, ORUFI06G18190, ORUFI06G18590, ORUFI06G19390,
ORUFI06G19420, ORUFI06G20730, ORUFI06G22090, ORUFI06G22320, ORUFI06G22430, ORUFI06G22600, ORUFI06G22830, ORUFI06G22970, ORUFI06G23850, ORUFI06G24950, ORUFI06G25120, ORUFI06G25240, ORUFI06G25330, ORUFI06G26280, ORUFI06G26320, ORUFI06G27120, ORUFI06G27660, ORUFI06G28590, ORUFI06G29140, ORUFI06G29380, ORUFI06G29470, ORUFI06G29510, ORUFI06G30080, ORUFI07G00240, ORUFI07G01490,
ORUFI07G01870, ORUFI07G02160, ORUFI07G03200, ORUFI07G03870, ORUFI07G03960, ORUFI07G05030, ORUFI07G05300, ORUFI07G05500, ORUFI07G05590, ORUFI07G06120, ORUFI07G07760, ORUFI07G07870, ORUFI07G07940, ORUFI07G07970, ORUFI07G08250, ORUFI07G08870, ORUFI07G09080, ORUFI07G09130, ORUFI07G09400, ORUFI07G09540, ORUFI07G13280, ORUFI07G14010, ORUFI07G14300, ORUFI07G14660, ORUFI07G15340,
ORUFI07G15860, ORUFI07G16100, ORUFI07G16190, ORUFI07G16600, ORUFI07G16760, ORUFI07G16810, ORUFI07G17000, ORUFI07G18480, ORUFI07G18790, ORUFI07G18830, ORUFI07G19180, ORUFI07G19570, ORUFI07G20660, ORUFI07G22870, ORUFI07G23940, ORUFI07G26070, ORUFI07G26090, ORUFI07G26100, ORUFI07G26140, ORUFI07G26200, ORUFI07G26300, ORUFI07G26320, ORUFI07G28070, ORUFI08G00680, ORUFI08G01180,
ORUFI08G01680, ORUFI08G01760, ORUFI08G02180, ORUFI08G02300, ORUFI08G02720, ORUFI08G03190, ORUFI08G03470, ORUFI08G03520, ORUFI08G03650, ORUFI08G03700, ORUFI08G03950, ORUFI08G04010, ORUFI08G04760, ORUFI08G04780, ORUFI08G05380, ORUFI08G05960, ORUFI08G06030, ORUFI08G06580, ORUFI08G08520, ORUFI08G09040, ORUFI08G09960, ORUFI08G10900, ORUFI08G11020, ORUFI08G11190, ORUFI08G11440,
ORUFI08G11900, ORUFI08G13660, ORUFI08G17330, ORUFI08G17590, ORUFI08G17870, ORUFI08G19070, ORUFI08G19400, ORUFI08G20170, ORUFI08G20530, ORUFI08G20720, ORUFI08G22500, ORUFI08G22800, ORUFI08G23320, ORUFI08G23330, ORUFI08G24070, ORUFI08G24080, ORUFI08G24560, ORUFI08G24630, ORUFI08G24840, ORUFI08G24930, ORUFI08G25980, ORUFI08G26320, ORUFI08G26330, ORUFI09G00010, ORUFI09G00280,
ORUFI09G00400, ORUFI09G02090, ORUFI09G03400, ORUFI09G03470, ORUFI09G04040, ORUFI09G04220, ORUFI09G04240, ORUFI09G04570, ORUFI09G04860, ORUFI09G05080, ORUFI09G05120, ORUFI09G06800, ORUFI09G07760, ORUFI09G08580, ORUFI09G08880, ORUFI09G09490, ORUFI09G10020, ORUFI09G11020, ORUFI09G11820, ORUFI09G14190, ORUFI09G14410, ORUFI09G14800, ORUFI09G15010, ORUFI09G15110, ORUFI09G15570,
ORUFI09G15870, ORUFI09G16170, ORUFI09G16960, ORUFI09G17240, ORUFI09G17550, ORUFI09G18340, ORUFI09G19200, ORUFI09G20130, ORUFI09G20220, ORUFI09G20350, ORUFI09G20410, ORUFI09G21110, ORUFI10G00350, ORUFI10G00720, ORUFI10G01990, ORUFI10G03640, ORUFI10G04630, ORUFI10G05270, ORUFI10G05580, ORUFI10G06400, ORUFI10G06800, ORUFI10G07010, ORUFI10G07430, ORUFI10G08870, ORUFI10G09670,
ORUFI10G10730, ORUFI10G11880, ORUFI10G14850, ORUFI10G15080, ORUFI10G15210, ORUFI10G15240, ORUFI10G16140, ORUFI10G16860, ORUFI10G17490, ORUFI10G18380, ORUFI10G19050, ORUFI10G19770, ORUFI10G19930, ORUFI10G20030, ORUFI10G20560, ORUFI10G20660, ORUFI11G01000, ORUFI11G01310, ORUFI11G01950, ORUFI11G02030, ORUFI11G02640, ORUFI11G03650, ORUFI11G04820, ORUFI11G07890, ORUFI11G07900,
ORUFI11G08850, ORUFI11G08980, ORUFI11G10320, ORUFI11G11300, ORUFI11G12500, ORUFI11G12850, ORUFI11G13390, ORUFI11G13650, ORUFI11G13660, ORUFI11G14120, ORUFI11G15620, ORUFI11G15710, ORUFI11G15770, ORUFI11G17420, ORUFI11G17560, ORUFI11G17710, ORUFI11G18080, ORUFI11G18290, ORUFI11G18440, ORUFI11G18750, ORUFI11G19940, ORUFI11G20910, ORUFI11G20980, ORUFI11G21910, ORUFI11G24040,
ORUFI11G24890, ORUFI11G24940, ORUFI12G00200, ORUFI12G00510, ORUFI12G01600, ORUFI12G01630, ORUFI12G02190, ORUFI12G02200, ORUFI12G02690, ORUFI12G02730, ORUFI12G02740, ORUFI12G02960, ORUFI12G03230, ORUFI12G03750, ORUFI12G04170, ORUFI12G04230, ORUFI12G04260, ORUFI12G04580, ORUFI12G04980, ORUFI12G05400, ORUFI12G06950, ORUFI12G07270, ORUFI12G07390, ORUFI12G07410, ORUFI12G07580,
ORUFI12G08140, ORUFI12G08240, ORUFI12G08970, ORUFI12G09280, ORUFI12G10170, ORUFI12G10200, ORUFI12G10210, ORUFI12G10750, ORUFI12G11980, ORUFI12G12570, ORUFI12G13420, ORUFI12G13520, ORUFI12G13900, ORUFI12G13940, ORUFI12G14870, ORUFI12G16290, ORUFI12G16540, ORUFI12G16570, ORUFI12G16780, ORUFI12G16970, ORUFI12G17250, ORUFI12G17360, ORUFI12G18140, ORUFI12G18460, ORUFI12G18470,
ORUFI12G18500, ORUFI12G18740, ORUFI12G18790, ORUFI12G20000, ORUFI12G20090, ORUFI12G20180, ORUFI12G20670, ORUFI12G20850, ORUFI12G20930, ORUFI12G21300, ORUFI12G21700

Regulon: ORUFI03G06210 targets
